Organism: Delftia acidovorans SPH-1. Proteins placed by automatic annotation (unreviewed entries).

Sub-pathway: dimethylallyl diphosphate from (2E)-4-hydroxy-3-methylbutenyl diphosphate
Step 1 of 1: 4-hydroxy-3-methylbut-2-enyl diphosphate reductase (EC 1.17.7.4). Genes: ispH (Daci_1906, A9BYK3)
  isopentenyl diphosphate + 2 oxidized [2Fe-2S]-[ferredoxin] + H2O = (2E)-4-hydroxy-3-methylbut-2-enyl diphosphate + 2 reduced [2Fe-2S]-[ferredoxin] + 2 H(+) [RHEA:24488]
  dimethylallyl diphosphate + 2 oxidized [2Fe-2S]-[ferredoxin] + H2O = (2E)-4-hydroxy-3-methylbut-2-enyl diphosphate + 2 reduced [2Fe-2S]-[ferredoxin] + 2 H(+) [RHEA:24825]

Pathway: dimethylallyl diphosphate biosynthesis (isoprenoid biosynthesis) in Delftia acidovorans SPH-1.
